MapMan bin: Lipid metabolism > galactolipid and sulfolipid biosynthesis > digalactosyldiacylglycerol synthase (DGD)
Species: Beta vulgaris subsp. vulgaris
Database: MapMan bin assignment (MapMan store resource 534)
Identifier: 5.3.3
Parent bin: Lipid metabolism > galactolipid and sulfolipid biosynthesis

Genes assigned to this bin (2):
- bv1_005770_wski
- bv5_098440_eddf
